WDR62: predicted functional interactions
Reactome functional interaction network. Organism: Homo sapiens.

- WDR62 has a predicted functional interaction (classifier score) with ASPM (0.91), AURKA (0.94), AURKB (0.94), CDC20 (0.90), CDK5RAP2 (0.91), CEP152 (0.90), CEP63 (0.89), KIF14 (0.91), KIF4A (0.89), NR2C2 (0.91), PLK1 (0.90), STIL (0.98).